Oxidative phosphorylation - Aequorivita marisscotiae
KEGG pathway aequ00190
Organism: Aequorivita marisscotiae (Prokaryotes > Bacteria > Bacteroidota > Aequorivita)
Genes are placed on KEGG's reference pathway by orthology. The organism may not use every step.
Only part of this genome's gene assignments is listed here.
Class: Metabolism > Energy metabolism

Genes
- ppk1 (QCQ61_01820): polyphosphate kinase [K00937; EC 2.7.4.1]
- ppk1 (QCQ61_11730): polyphosphate kinase [K00937; EC 2.7.4.1]
- atpB (QCQ61_05165): F-type H+-transporting ATPase subunit a [K02108]
- atpE (QCQ61_05170): F-type H+-transporting ATPase subunit c [K02110]
- atpA (QCQ61_05185): F-type H+/Na+-transporting ATPase subunit alpha [K02111; EC 7.1.2.2, 7.2.2.1]
- atpD (QCQ61_03635): F-type H+/Na+-transporting ATPase subunit beta [K02112; EC 7.1.2.2, 7.2.2.1]
- atpH (QCQ61_05180): F-type H+-transporting ATPase subunit delta [K02113]
- atpG (QCQ61_05190): F-type H+-transporting ATPase subunit gamma [K02115]
- cyoE (QCQ61_06390): heme o synthase [K02257; EC 2.5.1.141]
- QCQ61_06395: cytochrome c oxidase subunit 3 [K02276; EC 7.1.1.9]

Modules complete in this genome
- Cytochrome c oxidase, prokaryotes (M00155)
- F-type ATPase, prokaryotes and chloroplasts (M00157)
